Organism: Vanilla planifolia
Source: MapMan bin assignment (PLAZA 5.0)

Genes assigned to this bin (3):
- HPP92_010463
- HPP92_017406
- HPP92_017418

MapMan bin: Protein biosynthesis > ribosome biogenesis > rRNA biosynthesis > post-transcriptional rRNA modification > methylation > C/D small nucleolar ribonucleoprotein (snoRNP) rRNA methylation complex > component Snu13
Identifier: 17.1.1.2.1.5.4
Parent bin: Protein biosynthesis > ribosome biogenesis > rRNA biosynthesis > post-transcriptional rRNA modification > methylation > C/D small nucleolar ribonucleoprotein (snoRNP) rRNA methylation complex
